Organism: Tropicibacter naphthalenivorans. Proteins placed by automatic annotation (unreviewed entries).

Sub-pathway: spermidine from putrescine
Step 1 of 1: spermidine synthase (EC 2.5.1.16). Genes: speE (TRN7648_04048, A0A0P1GL65)
  S-adenosyl 3-(methylsulfanyl)propylamine + putrescine = S-methyl-5'-thioadenosine + spermidine + H(+) [RHEA:12721]

Pathway: spermidine biosynthesis (amine and polyamine biosynthesis) in Tropicibacter naphthalenivorans.
